One subsystem of AGORA2 Gardnerella vaginalis 00703Bmash, a genome-scale metabolic model of Gardnerella vaginalis 00703Bmash, version 2.01: 16 reactions and 6 genes.
Reactions are grouped by the subsystem they have in other AGORA2 strains.

1. Alpha-Amylase, Extracellular (Strch1 -> Strch2)
   8 Water + starch, structure 1 (1,6-{7[1,4-Glc], 4[1,4-Glc]}) → 8 D-glucose + starch, structure 2 (1,6-{2[1,4-Glc], [1,4-Glc]})  (extracellular)
   MetaNetX MNXR95832

2. Oligo-1, 6-Glucosidase (Strch2 ->Strch3), Extracellular
   Water + starch, structure 2 (1,6-{2[1,4-Glc], [1,4-Glc]}) → D-glucose + Maltose  (extracellular)
   MetaNetX MNXR102084

3. Maltodextrin glucosidase (dextrin), EC 3.2.1.20
   Dextrin + 5 Water → 6 D-glucose  (cytoplasm)
   Genes: NG75_RS02665
   MetaNetX MNXR94314

4. glycogen phosphorylase
   Glycogen + hydrogenphosphate → D-Glucose 1-phosphate  (cytoplasm)
   Genes: NG75_RS02900
   MetaNetX MNXR93939

5. Isomaltose 6-alpha-D-glucanohydrolase, EC 3.2.1.10
   Water + Isomaltose, Brachiose → 2 D-glucose  (cytoplasm)
   Genes: NG75_RS02665
   MetaNetX MNXR93734

6. maltose trehalose isomerase, EC 5.4.99.16
   Trehalose ⇌ Maltose  (cytoplasm)
   Genes: NG75_RS02510
   MetaNetX MNXR3648

7. Amylomaltase (maltotriose), EC 2.4.1.25
   Maltose + maltotriose → D-glucose + Maltotetraose  (cytoplasm)
   Genes: NG75_RS02540 or NG75_RS01645
   MetaNetX MNXR94163

8. Amylomaltase (maltotetraose), EC 2.4.1.25
   Maltose + Maltotetraose → D-glucose + maltopentaose  (cytoplasm)
   Genes: NG75_RS01645 or NG75_RS02540
   MetaNetX MNXR94164

9. Amylomaltase (maltopentaose), EC 2.4.1.25
   Maltose + maltopentaose → D-glucose + Maltohexaose  (cytoplasm)
   Genes: NG75_RS02540 or NG75_RS01645
   MetaNetX MNXR94165

10. Amylomaltase (maltohexaose), EC 2.4.1.25
   Maltose + Maltohexaose → D-glucose + maltoheptaose  (cytoplasm)
   Genes: NG75_RS01645 or NG75_RS02540
   MetaNetX MNXR94166

11. Maltodextrin glucosidase (maltoheptaose), EC 3.2.1.1
   Water + maltoheptaose → D-glucose + Maltohexaose  (cytoplasm)
   Genes: NG75_RS02665
   MetaNetX MNXR94230

12. Maltodextrin glucosidase (maltohexaose), EC 3.2.1.1
   Water + Maltohexaose → D-glucose + maltopentaose  (cytoplasm)
   Genes: NG75_RS02665
   MetaNetX MNXR94229

13. Maltodextrin glucosidase (maltopentaose), EC 3.2.1.1
   Water + maltopentaose → D-glucose + Maltotetraose  (cytoplasm)
   Genes: NG75_RS02665
   MetaNetX MNXR93798

14. Maltodextrin glucosidase (maltotetraose), EC 3.2.1.1
   Water + Maltotetraose → D-glucose + maltotriose  (cytoplasm)
   Genes: NG75_RS02665
   MetaNetX MNXR94228

15. Maltodextrin Glucosidase (Maltotriose), EC 3.2.1.20
   Water + maltotriose → D-glucose + Maltose  (cytoplasm)
   Genes: NG75_RS02665
   MetaNetX MNXR101619

16. Alpha-Glucosidase, EC 3.2.1.20
   Water + Maltose → 2 D-glucose  (cytoplasm)
   Genes: NG75_RS02665 or NG75_RS02480
   KEGG R00028; MetaNetX MNXR101350

Genes: NG75_RS02540, NG75_RS01645, NG75_RS02665, NG75_RS02900, NG75_RS02480, NG75_RS02510

Subsystem: Starch and sucrose metabolism